Taurine and hypotaurine metabolism in Torulaspora delbrueckii
Subsystem of Path2Models BMID000000142483, a genome-scale metabolic model of Torulaspora delbrueckii. It holds 5 reactions and 7 genes.
The model assigns no subsystems; reactions are grouped by the KEGG pathway of their KEGG reaction, so a group may be only a fragment of its pathway. Arrows are two-way because the pipeline did not curate directions.

- H2O + NAD(+) + L-glutamate <=> H(+) + NADH(2-) + NH4(+) + 2-oxoglutarate in the intracellular. L-glutamate:NAD+ oxidoreductase (deaminating) (EC 1.4.1.2, 1.4.1.3, 1.4.1.4), encoded by GDH2 [TDEL_0A01090] or GDH1 [TDEL_0H04470] or GLT1 [TDEL_0C01870].
- H2O + L-alanine zwitterion + NAD(+) <=> H(+) + NADH(2-) + NH4(+) + pyruvate in the intracellular. L-Alanine:NAD+ oxidoreductase (deaminating) (EC 1.4.1.1), encoded by AGX1 [TDEL_0C00620] or ALT2 [TDEL_0F03900].
- H(+) + L-cysteate(1-) <=> CO(2) + taurine in the intracellular. 3-Sulfo-L-alanine carboxy-lyase (taurine-forming) (EC 4.1.1.-, 4.1.1.15, 4.1.1.29), encoded by GAD1 [TDEL_0B00960].
- H(+) + 3-sulfino-L-alanine <=> CO(2) + hypotaurine zwitterion in the intracellular. 3-Sulfino-L-alanine carboxy-lyase (EC 4.1.1.15, 4.1.1.29), encoded by GAD1 [TDEL_0B00960].
- taurine + (5-L-Glutamyl)-peptide <=> a peptide + 5-Glutamyl-taurine in the intracellular. (5-L-glutamyl)-peptide:taurine 5-glutamyltransferase (EC 2.3.2.2), encoded by ECM38 [TDEL_0G03750].